Folate biosynthesis in Hydrogenoanaerobacterium saccharovorans CGMCC 1 5070
Subsystem of EMBL GEMs Hydrogenoanaerobacterium saccharovorans CGMCC 1 5070, a genome-scale metabolic model of Hydrogenoanaerobacterium saccharovorans CGMCC 1 5070. It holds 3 reactions.
The model file names no subsystems; reactions are grouped by the subsystem or pathway that their identifiers have in BiGG, VMH, KEGG or MetaCyc, so a group may be only a fragment of its pathway.

reaction | equation | compartment | EC | gene rule | PMID
Dihydroneopterin aldolase | Dihydroneopterin => Glycolaldehyde + 2 Amino 4 hydroxy 6 hydroxymethyl 7 8 dihydropteridine | cytosol | - | - | -
Dihydropteroate synthase | 4-Aminobenzoate + 2 Amino 4 hydroxy 6 hydroxymethyl 7 8 dihydropteridine => Dihydropteroate + H2O | cytosol | - | - | -
PABB | Chorismate + Ammonium => 4-amino-4-deoxychorismate + H2O | cytosol | 2.6.1.85 | - | -